Dimethylallyl diphosphate biosynthesis in Limnohabitans curvus

Class: Isoprenoid biosynthesis. Proteins placed by automatic annotation (unreviewed entries).

Sub-pathway: dimethylallyl diphosphate from (2E)-4-hydroxy-3-methylbutenyl diphosphate
Step 1 of 1: 4-hydroxy-3-methylbut-2-enyl diphosphate reductase (EC 1.17.7.4). Genes: ispH (B9Z44_04565, A0A315EQ22)
  isopentenyl diphosphate + 2 oxidized [2Fe-2S]-[ferredoxin] + H2O = (2E)-4-hydroxy-3-methylbut-2-enyl diphosphate + 2 reduced [2Fe-2S]-[ferredoxin] + 2 H(+) [RHEA:24488]
  dimethylallyl diphosphate + 2 oxidized [2Fe-2S]-[ferredoxin] + H2O = (2E)-4-hydroxy-3-methylbut-2-enyl diphosphate + 2 reduced [2Fe-2S]-[ferredoxin] + 2 H(+) [RHEA:24825]
